A KEGG organism pathway
Organism: Nanchangia anserum (Prokaryotes > Bacteria > Actinomycetota > Nanchangia)
The steps and any description are KEGG's general ones. This genome's genes are matched to them by orthology.

[Genes]
- nth (H8R18_08660): endonuclease III [K10773; EC 3.2.2.-, 4.2.99.18]
- H8R18_02070: uracil-DNA glycosylase [K03648; EC 3.2.2.27]
- mutM (H8R18_03230): bifunctional DNA-formamidopyrimidine glycosylase/DNA-(apurinic or apyrimidinic site) lyase [K10563; EC 3.2.2.23, 4.2.99.18]
- H8R18_04860: Fpg/Nei family DNA glycosylase [K05522; EC 3.2.2.-, 4.2.99.18]
- H8R18_07550: DNA-3-methyladenine glycosylase I [K01246; EC 3.2.2.20]
- H8R18_01565: endonuclease/exonuclease/phosphatase family protein [K01142; EC 3.1.11.2]
- H8R18_07775: endonuclease/exonuclease/phosphatase family protein [K01142; EC 3.1.11.2]
- ligA (H8R18_01425): NAD-dependent DNA ligase LigA [K01972; EC 6.5.1.2]

This pathway is Base excision repair - Nanchangia anserum.
KEGG pathway wik03410
Class: Genetic Information Processing > Replication and repair
